Glycine, serine and threonine metabolism - Roseivirga spongicola
KEGG pathway rsr00260
Organism: Roseivirga spongicola (Prokaryotes > Bacteria > Bacteroidota > Roseivirga)
The steps and any description are KEGG's general ones. This genome's genes are matched to them by orthology.
Class: Metabolism > Amino acid metabolism

## Threonine biosynthesis, aspartate => homoserine => threonine (module M00018, complete in this genome)
Step 1: L-Aspartate => 4-Phospho-L-aspartate. ATP + L-Aspartate <=> ADP + 4-Phospho-L-aspartate (R00480, EC 2.7.2.4). Catalysed by aspartate kinase: T7867_04690, T7867_11630; bifunctional aspartokinase / homoserine dehydrogenase 1: thrA (T7867_16420).
Step 2: 4-Phospho-L-aspartate => L-Aspartate 4-semialdehyde. L-Aspartate 4-semialdehyde + Orthophosphate + NADP+ <=> 4-Phospho-L-aspartate + NADPH + H+ (R02291, EC 1.2.1.11). Catalysed by aspartate-semialdehyde dehydrogenase: T7867_07055.
Step 3: L-Aspartate 4-semialdehyde <=> L-Homoserine. L-Homoserine + NAD+ <=> L-Aspartate 4-semialdehyde + NADH + H+ (R01773, EC 1.1.1.3). Catalysed by homoserine dehydrogenase: T7867_03530; bifunctional aspartokinase / homoserine dehydrogenase 1: thrA. Alternatively: L-Homoserine + NADP+ <=> L-Aspartate 4-semialdehyde + NADPH + H+ (R01775, EC 1.1.1.3). Catalysed by homoserine dehydrogenase: T7867_03530; bifunctional aspartokinase / homoserine dehydrogenase 1: thrA.
Step 4: L-Homoserine => O-Phospho-L-homoserine. ATP + L-Homoserine <=> ADP + O-Phospho-L-homoserine (R01771, EC 2.7.1.39). Catalysed by homoserine kinase: T7867_16415.
Step 5: O-Phospho-L-homoserine => L-Threonine. O-Phospho-L-homoserine + H2O <=> L-Threonine + Orthophosphate (R01466, EC 4.2.3.1). Catalysed by threonine synthase: thrC (T7867_16410).

## Glycine cleavage system (module M00621, complete in this genome)
Step 1: Glycine + Lipoylprotein <=> [Protein]-S8-aminomethyldihydrolipoyllysine + CO2 (R03425, EC 1.4.4.2). Catalysed by glycine cleavage system P protein (glycine dehydrogenase): gcvP (T7867_02190).
Step 2: [Protein]-S8-aminomethyldihydrolipoyllysine + Tetrahydrofolate <=> Dihydrolipoylprotein + 5,10-Methylenetetrahydrofolate + Ammonia (R04125, EC 2.1.2.10). Catalysed by glycine cleavage system T protein (aminomethyltransferase): gcvT (T7867_01505).
Step 3: Dihydrolipoylprotein => Lipoylprotein. Dihydrolipoylprotein + NAD+ <=> Lipoylprotein + NADH + H+ (R03815, EC 1.8.1.4). Catalysed by dihydrolipoyl dehydrogenase: lpdA (T7867_03445), lpdA (T7867_08530).
Step 4: From the substrate of step 2: Glycine + Tetrahydrofolate => Ammonia + 5,10-Methylenetetrahydrofolate. Glycine + Tetrahydrofolate + NAD+ <=> 5,10-Methylenetetrahydrofolate + Ammonia + CO2 + NADH + H+ (R01221, EC 1.4.1.27). Catalysed by glycine cleavage system P protein (glycine dehydrogenase): gcvP; dihydrolipoyl dehydrogenase: lpdA; glycine cleavage system T protein (aminomethyltransferase): gcvT; glycine cleavage system H protein: gcvH (T7867_11280).

## Serine biosynthesis, glycerate-3P => serine (module M00020, partly present)
Step 1: 3-Phospho-D-glycerate <=> 3-Phosphonooxypyruvate. 3-Phospho-D-glycerate + NAD+ <=> 3-Phosphonooxypyruvate + NADH + H+ (R01513, EC 1.1.1.95). Catalysed by D-3-phosphoglycerate dehydrogenase / 2-oxoglutarate reductase: serA (T7867_12905), T7867_19440.
Step 2: 3-Phosphonooxypyruvate <=> O-Phospho-L-serine. O-Phospho-L-serine + 2-Oxoglutarate <=> 3-Phosphonooxypyruvate + L-Glutamate (R04173, EC 2.6.1.52). Catalysed by phosphoserine aminotransferase: T7867_12875.
Step 3: O-Phospho-L-serine => L-Serine. Reaction R00582. No gene is listed for this step.

## Further reactions
  Glycine <=> L-Serine. 5,10-Methylenetetrahydrofolate + Glycine + H2O <=> Tetrahydrofolate + L-Serine (R00945, EC 2.1.2.1). Catalysed by glycine hydroxymethyltransferase: glyA (T7867_06555).
  L-Serine => Pyruvate. L-Serine <=> Pyruvate + Ammonia (R00220, EC 4.3.1.17, 4.3.1.19). Catalysed by L-serine dehydratase: sdaAA (T7867_05210), sdaAB (T7867_12765); threonine dehydratase: T7867_04800, ilvA (T7867_16425).
  L-Serine + L-Homocysteine => L-Cystathionine. L-Serine + L-Homocysteine <=> L-Cystathionine + H2O (R01290, EC 4.2.1.22). Catalysed by cystathionine beta-synthase: T7867_05675.
  L-Threonine <=> Glycine. L-Threonine <=> Glycine + Acetaldehyde (R00751, EC 4.1.2.48). Catalysed by threonine aldolase: T7867_08590.
  Glycine <=> L-2-Amino-3-oxobutanoic acid. Acetyl-CoA + Glycine <=> CoA + L-2-Amino-3-oxobutanoic acid (R00371, EC 2.3.1.29). Catalysed by glycine C-acetyltransferase: kbl (T7867_11365), T7867_12795.
  Glycine <=> L-Allothreonine. L-Allothreonine <=> Glycine + Acetaldehyde (R06171, EC 4.1.2.48). Catalysed by threonine aldolase: T7867_08590.
  L-Allothreonine => L-2-Amino-3-oxobutanoic acid. L-Allothreonine + NADP+ <=> L-2-Amino-3-oxobutanoic acid + NADPH + H+ (R10851, EC 1.1.1.381). Catalysed by 3-hydroxy acid dehydrogenase / malonic semialdehyde reductase: T7867_00590.
  L-Threonine => 2-Oxobutanoate. L-Threonine <=> 2-Oxobutanoate + Ammonia (R00996, EC 4.3.1.19). Catalysed by threonine dehydratase: T7867_04800, ilvA.
  L-Serine => L-Cysteine. L-Serine + Hydrogen sulfide <=> L-Cysteine + H2O (R00891, EC 4.2.1.22). Catalysed by cystathionine beta-synthase: T7867_05675.
  L-Serine => Phosphatidylserine. CDP-diacylglycerol + L-Serine <=> CMP + Phosphatidylserine (R01800, EC 2.7.8.8). Catalysed by CDP-diacylglycerol---serine O-phosphatidyltransferase: T7867_11240.
  L-Serine => L-Tryptophan. L-Serine + Indoleglycerol phosphate <=> L-Tryptophan + D-Glyceraldehyde 3-phosphate + H2O (R02722, EC 4.2.1.20). Catalysed by tryptophan synthase alpha chain: trpA (T7867_13605); tryptophan synthase beta chain: trpB (T7867_13600).
  D-Glycerate <=> Hydroxypyruvate. D-Glycerate + NAD+ <=> Hydroxypyruvate + NADH + H+ (R01388, EC 1.1.1.81). Catalysed by glyoxylate/hydroxypyruvate reductase: T7867_15685.
  D-Glycerate <=> Hydroxypyruvate. D-Glycerate + NADP+ <=> Hydroxypyruvate + NADPH + H+ (R01392, EC 1.1.1.79, 1.1.1.81). Catalysed by glyoxylate/hydroxypyruvate reductase: T7867_15685.
  D-Glycerate => 2-Phospho-D-glycerate. D-Glycerate + ATP <=> 2-Phospho-D-glycerate + ADP (R08572, EC 2.7.1.165). Catalysed by glycerate 2-kinase: T7867_03260.
  2-Phospho-D-glycerate <=> 3-Phospho-D-glycerate (R01518, EC 5.4.2.12). Catalysed by 2,3-bisphosphoglycerate-independent phosphoglycerate mutase: gpmI (T7867_05505).

## Modules complete in this genome
  Threonine biosynthesis, aspartate => homoserine => threonine (M00018)
  Glycine cleavage system (M00621)
